MapMan bin: RNA processing > pre-mRNA splicing > spliceosome assembly and disassembly > Intron-Lariat Spliceosome (ILS) complex > helicase component Prp43
Species: Helianthus annuus
Database: MapMan bin assignment (PLAZA 5.0)
Identifier: 16.2.7.3.3
Parent bin: RNA processing > pre-mRNA splicing > spliceosome assembly and disassembly > Intron-Lariat Spliceosome (ILS) complex

Genes assigned to this bin (2):
- HanXRQChr10g0284841
- HanXRQChr15g0465091
